Organism: Leuconostoc litchii. Proteins placed by automatic annotation (unreviewed entries).

Sub-pathway: chorismate from D-erythrose 4-phosphate and phosphoenolpyruvate
Step 2 of 7: 3-dehydroquinate synthase (EC 4.2.3.4). Genes: aroB (ESZ47_01990, A0A6P2CLM5)
  7-phospho-2-dehydro-3-deoxy-D-arabino-heptonate = 3-dehydroquinate + phosphate [RHEA:21968]
Step 4 of 7: shikimate dehydrogenase (NADP(+)) (EC 1.1.1.25). Genes: aroE (ESZ47_01980, A0A6P2CM27)
  shikimate + NADP(+) = 3-dehydroshikimate + NADPH + H(+) [RHEA:17737]
Step 5 of 7: shikimate kinase (EC 2.7.1.71). Genes: aroK (ESZ47_02010, A0A6P2CPA5)
  shikimate + ATP = 3-phosphoshikimate + ADP + H(+) [RHEA:13121]
Step 6 of 7: 3-phosphoshikimate 1-carboxyvinyltransferase (EC 2.5.1.19). Genes: aroA (ESZ47_02000, A0A6P2CLS3)
  3-phosphoshikimate + phosphoenolpyruvate = 5-O-(1-carboxyvinyl)-3-phosphoshikimate + phosphate [RHEA:21256]
Step 7 of 7: chorismate synthase (EC 4.2.3.5). Genes: aroC (ESZ47_01995, A0A6P2CRQ2)
  5-O-(1-carboxyvinyl)-3-phosphoshikimate = chorismate + phosphate [RHEA:21020]

Pathway: chorismate biosynthesis (metabolic intermediate biosynthesis) in Leuconostoc litchii.
